L-valine degradation in Pseudomonas nabeulensis

Class: Amino-acid degradation. Proteins placed by automatic annotation (unreviewed entries).

Member: 3-hydroxyisobutyrate dehydrogenase (EC 1.1.1.31). Genes: mmsB (DYL61_22480, A0A4Z0ASP0), mmsB (DYL61_03550, A0A4Z0B9H6)
  3-hydroxy-2-methylpropanoate + NAD(+) = 2-methyl-3-oxopropanoate + NADH + H(+) [RHEA:17681]
